MapMan bin: Photosynthesis > photophosphorylation > photosystem II > PS-II complex
Species: Allium sativum
Database: MapMan bin assignment (PLAZA 5.0)
Identifier: 1.1.1.2
Parent bin: Photosynthesis > photophosphorylation > photosystem II
Child terms with annotated genes: Photosynthesis > photophosphorylation > photosystem II > PS-II complex > reaction center complex (22); Photosynthesis > photophosphorylation > photosystem II > PS-II complex > component PsbW (1); Photosynthesis > photophosphorylation > photosystem II > PS-II complex > component PsbX (6); Photosynthesis > photophosphorylation > photosystem II > PS-II complex > component PsbY (3); Photosynthesis > photophosphorylation > photosystem II > PS-II complex > component PsbZ (1); Photosynthesis > photophosphorylation > photosystem II > PS-II complex > oxygen-evolving center (OEC) extrinsic components (5); Photosynthesis > photophosphorylation > photosystem II > PS-II complex > component PsbH (8); Photosynthesis > photophosphorylation > photosystem II > PS-II complex > component PsbK (1); Photosynthesis > photophosphorylation > photosystem II > PS-II complex > component PsbR (2)

Photosynthesis > photophosphorylation > photosystem II > PS-II complex > reaction center complex (22):
- Asa0G00769
- Asa0G00981
- Asa0G01630
- Asa0G01631
- Asa0G01636
- Asa0G02880
- Asa1G03436
- Asa2G07097
- Asa3G05066
- Asa4G05100
- Asa4G05559
- Asa5G00509
- Asa5G02579
- Asa5G03822
- Asa5G05886
- Asa6G02876
- Asa7G06109
- Asa8G03160
- Asa8G03161
- Asa8G03163
- Asa8G05136
- Asa8G05539

Photosynthesis > photophosphorylation > photosystem II > PS-II complex > component PsbW (1):
- Asa5G05588

Photosynthesis > photophosphorylation > photosystem II > PS-II complex > component PsbX (6):
Asa3G03993, Asa4G01064, Asa7G02585, Asa7G02584, Asa0G02154, Asa0G02157

Photosynthesis > photophosphorylation > photosystem II > PS-II complex > component PsbY (3):
- Asa0G00138
- Asa2G02287
- Asa6G03309

Photosynthesis > photophosphorylation > photosystem II > PS-II complex > component PsbZ (1):
Asa0G00199

Photosynthesis > photophosphorylation > photosystem II > PS-II complex > oxygen-evolving center (OEC) extrinsic components (5):
Asa0G05203, Asa4G02146, Asa5G01018, Asa6G05980, Asa7G01935

Photosynthesis > photophosphorylation > photosystem II > PS-II complex > component PsbH (8):
Asa0G00982, Asa0G05687, Asa3G05054, Asa5G02578, Asa0G03567, Asa0G02513, Asa0G01637, Asa0G00120

Photosynthesis > photophosphorylation > photosystem II > PS-II complex > component PsbK (1):
- Asa7G06004

Photosynthesis > photophosphorylation > photosystem II > PS-II complex > component PsbR (2):
Asa7G05290, Asa3G00177
